A KEGG organism pathway
Organism: Melittangium boletus (Prokaryotes > Bacteria > Myxococcota > Melittangium)
Genes are placed on KEGG's reference pathway by orthology. The organism may not use every step.
Only part of this genome's gene assignments is listed here.

## Reactions
  1D-myo-Inositol 3-phosphate => myo-Inositol. 1D-myo-Inositol 3-phosphate + H2O <=> myo-Inositol + Orthophosphate (R01187, EC 3.1.3.25). Catalysed by myo-inositol-1(or 4)-monophosphatase: MEBOL_005192.
  1-Phosphatidyl-D-myo-inositol => Inositol 1-phosphate. 1-Phosphatidyl-D-myo-inositol + H2O <=> Inositol 1-phosphate + 1,2-Diacyl-sn-glycerol (R03332, EC 4.6.1.13). Catalysed by 1-phosphatidylinositol phosphodiesterase: MEBOL_004474, MEBOL_006196.
  Inositol 1-phosphate => myo-Inositol. Inositol 1-phosphate + H2O <=> myo-Inositol + Orthophosphate (R01185, EC 3.1.3.25). Catalysed by myo-inositol-1(or 4)-monophosphatase: MEBOL_005192.
  3-Oxopropanoate => Acetyl-CoA. 3-Oxopropanoate + CoA + NAD+ <=> Acetyl-CoA + CO2 + NADH + H+ (R00705, EC 1.2.1.18, 1.2.1.27). Catalysed by malonate-semialdehyde dehydrogenase (acetylating) / methylmalonate-semialdehyde dehydrogenase: MEBOL_003924.
  3-Oxopropanoate => Acetyl-CoA. 3-Oxopropanoate + CoA + NADP+ <=> Acetyl-CoA + CO2 + NADPH + H+ (R00706, EC 1.2.1.18). Catalysed by malonate-semialdehyde dehydrogenase (acetylating) / methylmalonate-semialdehyde dehydrogenase: MEBOL_003924.
  Glycerone phosphate => D-Glyceraldehyde 3-phosphate. D-Glyceraldehyde 3-phosphate <=> Glycerone phosphate (R01015, EC 5.3.1.1). Catalysed by triosephosphate isomerase (TIM): MEBOL_000340.
  myo-Inositol 4-phosphate => myo-Inositol. myo-Inositol 4-phosphate + H2O <=> myo-Inositol + Orthophosphate (R01186, EC 3.1.3.25). Catalysed by myo-inositol-1(or 4)-monophosphatase: MEBOL_005192.
  D-Glucose 6-phosphate <=> 1D-myo-Inositol 3-phosphate (R07324, EC 5.5.1.4). Catalysed by myo-inositol-1-phosphate synthase: MEBOL_002033, MEBOL_002345.

The pathway described above: Inositol phosphate metabolism - Melittangium boletus
KEGG pathway mbd00562
Class: Metabolism > Carbohydrate metabolism
